AGORA2 Clostridium perfringens WAL 14572: Reactions with no subsystem
Organism: Clostridium perfringens WAL 14572
11 reactions and 13 genes.

- ADP [cytosol] + 4 H+ [extracellular space] + phosphate [cytosol] -> ATP [cytosol] + H2O [cytosol] + 3 H+ [cytosol]. ATP synthase (four protons for one ATP) (EC 3.6.3.14), encoded by HMPREF9476_RS08975 and unknown gene and (I6G60_RS04370 or HMPREF9476_RS08965) and HMPREF9476_RS08980 and HMPREF9476_RS08985 and unknown genes and HMPREF9476_RS08970.
- H+ + NADH + Riboflavin -> NAD+ + Reduced riboflavin in the cytosol. flavin reductase (NAD) (EC 1.5.1.36, 1.5.1.41), encoded by HMPREF9476_RS07120.
- Reduced ferredoxin -> Oxidized ferredoxin + Hydrogen in the cytosol. hydrogen:ferredoxin oxidoreductase (EC 1.12.7.2), no gene assigned.
- H+ + Menaquinone 8 + NADH -> Menaquinol 8 + NAD+ in the cytosol. NADH dehydrogenase (menaquinone-8 & 0 protons) (EC 1.6.5.3), encoded by WP_003468843.1.
- H+ + NADH + Ubiquinone-8 -> NAD+ + Ubiquinol-8 in the cytosol. NADH dehydrogenase (ubiquinone-8 ) (EC 1.6.5.3), encoded by WP_003468843.1.
- 4.5 H+ [cytosol] + NADH [cytosol] + Ubiquinone-8 [cytosol] -> 3.5 H+ [extracellular space] + NAD+ [cytosol] + Ubiquinol-8 [cytosol]. NADH dehydrogenase (ubiquinone-8 & 3.5 protons) (EC 1.6.5.3), encoded by WP_003477909.1.
- 3 H+ [cytosol] + Menaquinone 8 [cytosol] + NADH [cytosol] -> 2 H+ [extracellular space] + Menaquinol 8 [cytosol] + NAD+ [cytosol]. NADH dehydrogenase (menaquinone-8 & 2 protons) (EC 1.6.5.3), encoded by WP_003477909.1.
- 2-Demethylmenaquinone 8 [cytosol] + 3.8 H+ [cytosol] + NADH [cytosol] -> 2-Demethylmenaquinol 8 [cytosol] + 2.8 H+ [extracellular space] + NAD+ [cytosol]. NADH dehydrogenase (demethylmenaquinone-8 & 2.8 protons) (EC 1.6.5.3), encoded by WP_003477909.1.
- 2-Demethylmenaquinone 8 + H+ + NADH -> 2-Demethylmenaquinol 8 + NAD+ in the cytosol. NADH dehydrogenase (demethylmenaquinone-8 & 0 protons) (EC 1.6.5.3), encoded by WP_003468843.1.
- Glycerol 3-phosphate + Chinone <-> Dihydroxyacetone phosphate + Hydroquinone in the cytosol. sn-glycerol 3-phosphate:quinone oxidoreductase, encoded by HMPREF9476_RS14840 or HMPREF9476_RS10130 or WP_003478302.1 or HMPREF9476_RS12850.
- 0.0030965 10-Formyltetrahydrofolate + 0.0030965 2-Demethylmenaquinone 8 + 0.0030965 5-Methyltetrahydrofolate + 0.0030965 acyl carrier protein + 0.025011 Peptidoglycan polymer (n subunits) + 0.0030965 Adenosylcobalamin + 0.42793 L-alanine + 0.0030965 S-Adenosyl-L-methionine + 0.2467 L-arginine + 0.20083 L-asparagine + 0.20083 L-aspartate + 40.1102 ATP + 0.0030965 calcium(2+) + 0.0030965 Chloride + 0.010648 cardiolipin (tetraoctadecanoyl, n-C18:0) + 0.010648 cardiolipin (14-methyl-hexadecanoyl, anteiso-C17) + 0.010648 cardiolipin (15-methyl-hexadecanoyl, iso-C17) + 0.0030965 CoA + 0.0030965 Co2+ + 0.084104 CTP + 0.0030965 Cu2+ + 0.076147 L-cysteine + 0.023011 dATP + 0.0090377 dCTP + 0.0090377 dGTP + DNA replication + 0.023011 dTTP + 0.0030965 FAD + 0.0030965 Fe2+ + 0.0030965 Fe3+ + 0.21909 L-glutamine + 0.21909 L-glutamate + 0.50987 Glycine + 0.001806 glycerol teichoic acid (n=45), linked, unsubstituted + 0.001806 glycerol teichoic acid (n=45), linked, D-ala substituted + 0.001806 glycerol teichoic acid (n=45), linked, glucose substituted + 0.0030965 Reduced glutathione + 0.13541 GTP + 35.5403 H2O + 0.079264 L-histidine + 0.2418 L-isoleucine + 0.0030965 potassium + 0.37539 L-leucine + 0.28544 L-lysine + 0.1278 L-methionine + 0.0030965 magnesium + 0.0030965 Mn2+ + 0.0030965 Menaquinone 8 + 0.0030965 NAD+ + 0.0030965 NADP+ + 0.010648 phosphatidylethanolamine (dioctadecanoyl, n-C18:0) + 0.010648 Phosphatidylethanolamine (14-methyl-hexadecanoyl, anteiso-C17) + 0.010648 Phosphatidylethanolamine (15-methyl-hexadecanoyl, iso-C17) + 0.010648 Phosphatidylglycerol (dioctadecanoyl, n-C18:0) + 0.010648 Phosphatidylglycerol (14-methyl-hexadecanoyl, anteiso-C17) + 0.010648 Phosphatidylglycerol (15-methyl-hexadecanoyl, iso-C17) + 0.15452 L-phenylalanine + 0.0030965 Protoheme + 0.18435 L-proline + Protein biosynthesis + 0.0030965 Putrescine + 0.0030965 Pyridoxal 5-phosphate + 0.0030965 Ubiquinone-8 + 0.0030965 Riboflavin + RNA transcription + 0.17946 L-serine + 0.0030965 Siroheme + 0.0030965 sulfate + 0.0030965 Spermidine + 0.001885 minor teichoic acid (acetylgalactosamine glucose phosphate, n=30) + 0.0030965 5,6,7,8-Tetrahydrofolate + 0.0030965 Thiamine diphosphate + 0.21107 L-threonine + 0.047202 L-tryptophan + 0.12068 L-tyrosine + 0.025011 Undecaprenyl diphosphate + 0.090832 UTP + 0.35223 L-valine + 0.0030965 Zinc -> 0.025011 Peptidoglycan polymer (n-1 subunits) + 40 ADP + 0.0030965 apoprotein + Produced biomass + 0.0030965 Cobinamide + 0.0030965 5,6-Dimethylbenzimidazole + 40 H+ + 39.9969 phosphate + 0.48462 Diphosphate in the cytosol. bio1, no gene assigned.